Path2Models BMID000000142644: genome-scale metabolic model of Cycloclasticus sp. (strain P1)
Generated automatically from KEGG and MetaCyc with the SuBliMinaL Toolbox for the Path2Models project (PMID 24180668). The file also holds 938 placeholder transport steps without genes, one for each metabolite, which are not listed.

The model has 851 reactions, 1818 metabolites and 503 genes. Metabolites by compartment: intracellular 893, extracellular 892, biomass 33.
The model assigns no subsystems; reactions are grouped by the KEGG pathway of their KEGG reaction, so a group may be only a fragment of its pathway. Arrows are two-way because the pipeline did not curate directions.

Subsystems (reactions, genes):
- Purine metabolism: 67, 51
- Pyrimidine metabolism: 42, 38
- Glycolysis / Gluconeogenesis: 31, 28
- Pyruvate metabolism: 31, 38
- Fatty acid biosynthesis: 29, 14
- Phenylalanine, tyrosine and tryptophan biosynthesis: 29, 21
- Citrate cycle (TCA cycle): 26, 28
- Glycine, serine and threonine metabolism: 26, 27
- Arginine and proline metabolism: 26, 25
- Folate biosynthesis: 25, 16
- Carbon fixation pathways in prokaryotes: 24, 42
- Valine, leucine and isoleucine biosynthesis: 24, 11
- Alanine, aspartate and glutamate metabolism: 23, 20
- Aminoacyl-tRNA biosynthesis: 23, 26
- Methane metabolism: 22, 22
- Ubiquinone and other terpenoid-quinone biosynthesis: 22, 13
- One carbon pool by folate: 22, 12
- Glycerophospholipid metabolism: 22, 14
- Glyoxylate and dicarboxylate metabolism: 21, 26
- Fatty acid degradation: 21, 10
- Cysteine and methionine metabolism: 21, 16
- Valine, leucine and isoleucine degradation: 20, 19
- Xylene degradation: 20, 16
- Carbon fixation in photosynthetic organisms: 19, 16
- Reactions with no subsystem: 19, 33
- Pantothenate and CoA biosynthesis: 19, 16
- Lipopolysaccharide biosynthesis: 19, 16
- Amino sugar and nucleotide sugar metabolism: 18, 15
- Porphyrin and chlorophyll metabolism: 18, 17
- Phenylalanine metabolism: 17, 20
- Butanoate metabolism: 16, 29
- Terpenoid backbone biosynthesis: 16, 14
- Lysine biosynthesis: 15, 15
- Biotin metabolism: 15, 11
- Pentose phosphate pathway: 14, 9
- Benzoate degradation: 14, 20
- Fatty acid elongation: 14, 8
- Peptidoglycan biosynthesis: 14, 10
- Nicotinate and nicotinamide metabolism: 13, 9
- Sulfur metabolism: 12, 10
- Dioxin degradation: 12, 8
- Nitrogen metabolism: 11, 9
- Glutathione metabolism: 11, 13
- Propanoate metabolism: 10, 15
- Tyrosine metabolism: 10, 10
- Geraniol degradation: 10, 7
- Fructose and mannose metabolism: 9, 6
- Biosynthesis of unsaturated fatty acids: 9, 8
- Histidine metabolism: 9, 12
- Thiamine metabolism: 9, 8
- Riboflavin metabolism: 9, 5
- Fluorobenzoate degradation: 8, 4
- Galactose metabolism: 7, 4
- Tryptophan metabolism: 7, 10
- Selenocompound metabolism: 7, 7
- Lysine degradation: 6, 8
- Chloroalkane and chloroalkene degradation: 6, 3
- Starch and sucrose metabolism: 5, 5
- D-Glutamine and D-glutamate metabolism: 5, 7
- C5-Branched dibasic acid metabolism: 5, 8
- Toluene degradation: 5, 5
- Inositol phosphate metabolism: 4, 2
- Synthesis and degradation of ketone bodies: 4, 7
- Glycerolipid metabolism: 4, 3
- Ether lipid metabolism: 4, 1
- Arachidonic acid metabolism: 4, 3
- Vitamin B6 metabolism: 4, 5
- Lipoic acid metabolism: 4, 2
- Limonene and pinene degradation: 4, 2
- Pentose and glucuronate interconversions: 3, 3
- Aminobenzoate degradation: 3, 9
- Taurine and hypotaurine metabolism: 3, 7
- Cyanoamino acid metabolism: 3, 3
- Glucosinolate biosynthesis: 3, 1
- beta-Alanine metabolism: 3, 3
- D-Arginine and D-ornithine metabolism: 3, 1
- D-Alanine metabolism: 3, 3
- Nitrotoluene degradation: 3, 1
- Phenylpropanoid biosynthesis: 3, 1
- Novobiocin biosynthesis: 2, 4
- Isoquinoline alkaloid biosynthesis: 2, 3
- Tropane, piperidine and pyridine alkaloid biosynthesis: 2, 3
- Caprolactam degradation: 2, 3
- Chlorocyclohexane and chlorobenzene degradation: 2, 3
- Streptomycin biosynthesis: 2, 2
- alpha-Linolenic acid metabolism: 2, 1
- Naphthalene degradation: 2, 1
- Retinol metabolism: 2, 1
- Ascorbate and aldarate metabolism: 1, 1
- Atrazine degradation: 1, 3
- Benzoxazinoid biosynthesis: 1, 1
- Tetracycline biosynthesis: 1, 4
- Aflatoxin biosynthesis: 1, 4
- Linoleic acid metabolism: 1, 1
- Zeatin biosynthesis: 1, 1
- Ethylbenzene degradation: 1, 3
- Biosynthesis of ansamycins: 1, 1
- Phosphonate and phosphinate metabolism: 1, 1

Biomass reaction BIOMASS_REACTION: glycine + L-tyrosine zwitterion + L-aspartate(1-) + L-lysinium(1+) + L-threonine zwitterion + L-isoleucine zwitterion + L-leucine zwitterion + L-valine zwitterion + L-argininium(1+) + L-asparagine zwitterion + glutamate(1-) + L-glutamine zwitterion + L-proline + L-histidine zwitterion + L-alanine zwitterion + L-serine + L-cysteine zwitterion + L-methionine zwitterion + L-phenylalanine + L-tryptophan zwitterion + AMP + GMP(3-) + CMP + UMP(2-) + dAMP + dGMP(2-) + dCMP(2-) + dTMP + glycogen + ATP => ADP + phosphate + biomass